Clusters of the STRING functional association network
Organism: Calidris pugnax

Mannosyltransferase complex: DPM1 (Dolichyl-phosphate mannosyltransferase subunit 1, catalytic); ENSCPUP00000016630 (annotation not available); PIGV (Phosphatidylinositol glycan anchor biosynthesis class V); DPM3 (Dolichyl-phosphate mannosyltransferase subunit 3, regulatory); ENSCPUP00000029816 (annotation not available)
Attachment of GPI anchor to uPAR, and Mannose-ethanolamine phosphotransferase activity: PIGF (Phosphatidylinositol glycan anchor biosynthesis class F); PIGK (Phosphatidylinositol glycan anchor biosynthesis class K); PIGO (Phosphatidylinositol glycan anchor biosynthesis class O); PGAP1 (post-GPI attachment to proteins inositol deacylase 1); GPAA1 (Glycosylphosphatidylinositol anchor attachment 1); PIGT (Phosphatidylinositol glycan anchor biosynthesis class T); PIGN (Phosphatidylinositol glycan anchor biosynthesis class N); PIGB (Phosphatidylinositol glycan anchor biosynthesis class B); PIGU (Phosphatidylinositol glycan anchor biosynthesis class U); PIGG (Phosphatidylinositol glycan anchor biosynthesis class G); PIGS (Phosphatidylinositol glycan anchor biosynthesis class S)
GPI-anchor transamidase complex: PIGK (Phosphatidylinositol glycan anchor biosynthesis class K); GPAA1 (Glycosylphosphatidylinositol anchor attachment 1); PIGT (Phosphatidylinositol glycan anchor biosynthesis class T); PIGU (Phosphatidylinositol glycan anchor biosynthesis class U); PIGS (Phosphatidylinositol glycan anchor biosynthesis class S)
Oligosaccharide-lipid intermediate biosynthetic process, and Positive regulation of actin cytoskeleton reorganization: ENSCPUP00000003349 (annotation not available); ENSCPUP00000003366 (annotation not available); ALG8 (ALG8 alpha-1,3-glucosyltransferase); ALG14 (ALG14 UDP-N-acetylglucosaminyltransferase subunit); ALG2 (ALG2 alpha-1,3/1,6-mannosyltransferase); LOC106897801 (Chitobiosyldiphosphodolichol beta-mannosyltransferase-like); BAIAP2 (BAR/IMD domain containing adaptor protein 2); DOLK (Dolichol kinase); DOLPP1 (Dolichyldiphosphatase 1); ALG6 (ALG6 alpha-1,3-glucosyltransferase); ALG12 (ALG12 alpha-1,6-mannosyltransferase); ALG11 (ALG11 alpha-1,2-mannosyltransferase); ALG3 (ALG3 alpha-1,3- mannosyltransferase); ALG5 (ALG5 dolichyl-phosphate beta-glucosyltransferase); ENSCPUP00000022770 (annotation not available); ENSCPUP00000022771 (annotation not available); BAIAP2L1 (BAR/IMD domain containing adaptor protein 2 like 1); DPAGT1 (Dolichyl-phosphate N-acetylglucosaminephosphotransferase 1)
N-acetylglucosaminyldiphosphodolichol N-acetylglucosaminyltransferase activity, and Glycosyl transferases group 1: ENSCPUP00000003349 (annotation not available); ENSCPUP00000003366 (annotation not available); ALG14 (ALG14 UDP-N-acetylglucosaminyltransferase subunit); ALG2 (ALG2 alpha-1,3/1,6-mannosyltransferase); LOC106897801 (Chitobiosyldiphosphodolichol beta-mannosyltransferase-like); DPAGT1 (Dolichyl-phosphate N-acetylglucosaminephosphotransferase 1)
IRSp53/MIM homology domain, and alpha-1,6-mannosyltransferase activity: BAIAP2 (BAR/IMD domain containing adaptor protein 2); ALG12 (ALG12 alpha-1,6-mannosyltransferase); ALG3 (ALG3 alpha-1,3- mannosyltransferase); ALG5 (ALG5 dolichyl-phosphate beta-glucosyltransferase); BAIAP2L1 (BAR/IMD domain containing adaptor protein 2 like 1)
Mixed, incl. Nucleotide-sugar biosynthetic process, and Galactose catabolism: ENSCPUP00000000144 (annotation not available); UHMK1 (U2AF homology motif kinase 1); UAP1 (UDP-N-acetylglucosamine pyrophosphorylase 1); GMDS (GDP-mannose 4,6-dehydratase); UXS1 (UDP-glucuronate decarboxylase 1); GMPPA (GDP-mannose pyrophosphorylase A); GNPDA2 (Glucosamine-6-phosphate deaminase 2); GFOD1 (Glucose-fructose oxidoreductase domain containing 1); UGP2 (UDP-glucose pyrophosphorylase 2); GALM (Galactose mutarotase); GALK1 (Galactokinase 1); GBE1 (1,4-alpha-glucan branching enzyme 1); AGL (Amylo-alpha-1, 6-glucosidase, 4-alpha-glucanotransferase); PYGB (Glycogen phosphorylase B); UGDH (UDP-glucose 6-dehydrogenase); M1AP (Meiosis 1 associated protein); GALT (Galactose-1-phosphate uridylyltransferase); GYS2 (Glycogen synthase 2); PGM3 (Phosphoglucomutase 3); PGM2 (Phosphoglucomutase-2-like); GNPDA1 (Glucosamine-6-phosphate deaminase 1); GYG2 (Glycogenin 2); PUDP (Pseudouridine 5'-phosphatase); UAP1L1 (UDP-N-acetylglucosamine pyrophosphorylase 1 like 1); HAS2 (Hyaluronan synthase 2); KIAA0513 (KIAA0513 ortholog); TSTA3 (Tissue specific transplantation antigen P35B); NAGK (N-acetylglucosamine kinase); FCSK (Fucose kinase); AMDHD2 (Amidohydrolase domain containing 2); PGM1 (Phosphoglucomutase 1); PGM5 (Phosphoglucomutase 5); GMPPB (GDP-mannose pyrophosphorylase B); GFPT1 (Glutamine--fructose-6-phosphate transaminase 1); PGGHG (Protein-glucosylgalactosylhydroxylysine glucosidase); PMM1 (Phosphomannomutase 1); TGDS (TDP-glucose 4,6-dehydratase); GALE (UDP-glucose 4-epimerase-like); PMM2 (Phosphomannomutase 2); GYG1 (Glycogenin 1); YIPF6 (Yip1 domain family member 6); GALK2 (Galactokinase 2); PYGL (Glycogen phosphorylase L); GNPNAT1 (Glucosamine-phosphate N-acetyltransferase 1)
Mixed, incl. Nucleotide-sugar biosynthetic process, and Galactose catabolism: ENSCPUP00000000144 (annotation not available); UHMK1 (U2AF homology motif kinase 1); UAP1 (UDP-N-acetylglucosamine pyrophosphorylase 1); GMDS (GDP-mannose 4,6-dehydratase); UXS1 (UDP-glucuronate decarboxylase 1); GMPPA (GDP-mannose pyrophosphorylase A); GFOD1 (Glucose-fructose oxidoreductase domain containing 1); UGP2 (UDP-glucose pyrophosphorylase 2); GALM (Galactose mutarotase); GALK1 (Galactokinase 1); GBE1 (1,4-alpha-glucan branching enzyme 1); AGL (Amylo-alpha-1, 6-glucosidase, 4-alpha-glucanotransferase); PYGB (Glycogen phosphorylase B); UGDH (UDP-glucose 6-dehydrogenase); GALT (Galactose-1-phosphate uridylyltransferase); GYS2 (Glycogen synthase 2); PGM2 (Phosphoglucomutase-2-like); GYG2 (Glycogenin 2); PUDP (Pseudouridine 5'-phosphatase); UAP1L1 (UDP-N-acetylglucosamine pyrophosphorylase 1 like 1); HAS2 (Hyaluronan synthase 2); KIAA0513 (KIAA0513 ortholog); TSTA3 (Tissue specific transplantation antigen P35B); FCSK (Fucose kinase); PGM1 (Phosphoglucomutase 1); PGM5 (Phosphoglucomutase 5); GMPPB (GDP-mannose pyrophosphorylase B); PGGHG (Protein-glucosylgalactosylhydroxylysine glucosidase); PMM1 (Phosphomannomutase 1); TGDS (TDP-glucose 4,6-dehydratase); GALE (UDP-glucose 4-epimerase-like); PMM2 (Phosphomannomutase 2); GYG1 (Glycogenin 1); YIPF6 (Yip1 domain family member 6); GALK2 (Galactokinase 2); PYGL (Glycogen phosphorylase L)
Nucleotide-sugar biosynthetic process, and Galactose catabolism: ENSCPUP00000000144 (annotation not available); UHMK1 (U2AF homology motif kinase 1); UAP1 (UDP-N-acetylglucosamine pyrophosphorylase 1); GMDS (GDP-mannose 4,6-dehydratase); UXS1 (UDP-glucuronate decarboxylase 1); GMPPA (GDP-mannose pyrophosphorylase A); GFOD1 (Glucose-fructose oxidoreductase domain containing 1); GALM (Galactose mutarotase); GALK1 (Galactokinase 1); UGDH (UDP-glucose 6-dehydrogenase); GALT (Galactose-1-phosphate uridylyltransferase); UAP1L1 (UDP-N-acetylglucosamine pyrophosphorylase 1 like 1); HAS2 (Hyaluronan synthase 2); TSTA3 (Tissue specific transplantation antigen P35B); FCSK (Fucose kinase); GMPPB (GDP-mannose pyrophosphorylase B); PMM1 (Phosphomannomutase 1); TGDS (TDP-glucose 4,6-dehydratase); GALE (UDP-glucose 4-epimerase-like); PMM2 (Phosphomannomutase 2); GALK2 (Galactokinase 2)
Synthesis of GDP-mannose, and Hyaluronan synthase activity: UXS1 (UDP-glucuronate decarboxylase 1); GMPPA (GDP-mannose pyrophosphorylase A); UGDH (UDP-glucose 6-dehydrogenase); HAS2 (Hyaluronan synthase 2); GMPPB (GDP-mannose pyrophosphorylase B); PMM1 (Phosphomannomutase 1); TGDS (TDP-glucose 4,6-dehydratase); PMM2 (Phosphomannomutase 2)
Galactose catabolism: GALM (Galactose mutarotase); GALK1 (Galactokinase 1); GALT (Galactose-1-phosphate uridylyltransferase); UAP1L1 (UDP-N-acetylglucosamine pyrophosphorylase 1 like 1); GALE (UDP-glucose 4-epimerase-like); GALK2 (Galactokinase 2)
Glycogen synthesis, and Glucan catabolic process: UGP2 (UDP-glucose pyrophosphorylase 2); GBE1 (1,4-alpha-glucan branching enzyme 1); AGL (Amylo-alpha-1, 6-glucosidase, 4-alpha-glucanotransferase); PYGB (Glycogen phosphorylase B); GYS2 (Glycogen synthase 2); PGM2 (Phosphoglucomutase-2-like); GYG2 (Glycogenin 2); PUDP (Pseudouridine 5'-phosphatase); KIAA0513 (KIAA0513 ortholog); PGM1 (Phosphoglucomutase 1); PGM5 (Phosphoglucomutase 5); PGGHG (Protein-glucosylgalactosylhydroxylysine glucosidase); GYG1 (Glycogenin 1); YIPF6 (Yip1 domain family member 6); PYGL (Glycogen phosphorylase L)
Glucan biosynthetic process, and Carbohydrate phosphorylase: UGP2 (UDP-glucose pyrophosphorylase 2); GBE1 (1,4-alpha-glucan branching enzyme 1); AGL (Amylo-alpha-1, 6-glucosidase, 4-alpha-glucanotransferase); GYS2 (Glycogen synthase 2); GYG2 (Glycogenin 2); PGM1 (Phosphoglucomutase 1); GYG1 (Glycogenin 1); PYGL (Glycogen phosphorylase L)
N-acetylneuraminate catabolic process, and UDP-N-acetylglucosamine biosynthetic process: GNPDA2 (Glucosamine-6-phosphate deaminase 2); PGM3 (Phosphoglucomutase 3); GNPDA1 (Glucosamine-6-phosphate deaminase 1); NAGK (N-acetylglucosamine kinase); AMDHD2 (Amidohydrolase domain containing 2); GFPT1 (Glutamine--fructose-6-phosphate transaminase 1); GNPNAT1 (Glucosamine-phosphate N-acetyltransferase 1)
TM2 domain, and Thioredoxin-like: NHLRC2 (NHL repeat containing 2); FAM110A (Family with sequence similarity 110 member A); ZMAT4 (Zinc finger matrin-type 4); TM2D2 (TM2 domain containing 2); TM2D1 (TM2 domain containing 1); TM2D3 (TM2 domain containing 3)
Protein insertion into ER membrane, and Oligosaccharyltransferase complex: OSTC (Oligosaccharyltransferase complex non-catalytic subunit); SSR1 (Signal sequence receptor subunit 1); MAGT1 (Magnesium transporter 1); LOC106889038 (Translocating chain-associated membrane protein 1-like 1); STK39 (Serine/threonine kinase 39); EMC3 (ER membrane protein complex subunit 3); MOGS (Mannosyl-oligosaccharide glucosidase); LOC106900478 (ER membrane protein complex subunit 4-like); SEC61B (SEC61 translocon beta subunit); EMC2 (ER membrane protein complex subunit 2); NCLN (Nicalin); EMC7 (ER membrane protein complex subunit 7); WDR83OS (WD repeat domain 83 opposite strand); TRAM2 (Translocation associated membrane protein 2); ENSCPUP00000012989 (annotation not available); SEC63 (SEC63 homolog, protein translocation regulator); SEC62 (SEC62 homolog, preprotein translocation factor); EMC8 (ER membrane protein complex subunit 8); RPN2 (Ribophorin II); MLEC (Malectin); STT3B (STT3 oligosaccharyltransferase complex catalytic subunit B); TUSC3 (Tumor suppressor candidate 3); LOC106901444 (Putative Dol-P-Glc:Glc(2)Man(9)GlcNAc(2)-PP-Dol alpha-1,2-glucosyltran); CCDC47 (Coiled-coil domain containing 47); MMGT1 (Membrane magnesium transporter 1); DAD1 (Defender against cell death 1); STT3A (STT3 oligosaccharyltransferase complex catalytic subunit A); DDOST (Dolichyl-diphosphooligosaccharide--protein glycosyltransferase non-cat); ENSCPUP00000024204 (annotation not available); SSR3 (Signal sequence receptor subunit 3); TRAM1 (Translocation associated membrane protein 1); RPN1 (Ribophorin I); SEC61A1 (SEC61 translocon alpha 1 subunit); KRTCAP2 (Keratinocyte associated protein 2); SSR2 (Signal sequence receptor subunit 2); EMC1 (ER membrane protein complex subunit 1); OXSR1 (Oxidative stress responsive kinase 1); EMC6 (ER membrane protein complex subunit 6); LOC106890886 (Protein transport protein Sec61 subunit gamma-like); LOC106890871 (Protein transport protein Sec61 subunit gamma); TMCO1 (Transmembrane and coiled-coil domains 1)
Mixed, incl. Oligosaccharyltransferase complex, and Post-translational protein targeting to membrane, translocation: OSTC (Oligosaccharyltransferase complex non-catalytic subunit); SSR1 (Signal sequence receptor subunit 1); MAGT1 (Magnesium transporter 1); STK39 (Serine/threonine kinase 39); MOGS (Mannosyl-oligosaccharide glucosidase); SEC61B (SEC61 translocon beta subunit); NCLN (Nicalin); WDR83OS (WD repeat domain 83 opposite strand); ENSCPUP00000012989 (annotation not available); SEC63 (SEC63 homolog, protein translocation regulator); SEC62 (SEC62 homolog, preprotein translocation factor); RPN2 (Ribophorin II); MLEC (Malectin); STT3B (STT3 oligosaccharyltransferase complex catalytic subunit B); TUSC3 (Tumor suppressor candidate 3); LOC106901444 (Putative Dol-P-Glc:Glc(2)Man(9)GlcNAc(2)-PP-Dol alpha-1,2-glucosyltran); CCDC47 (Coiled-coil domain containing 47); DAD1 (Defender against cell death 1); STT3A (STT3 oligosaccharyltransferase complex catalytic subunit A); DDOST (Dolichyl-diphosphooligosaccharide--protein glycosyltransferase non-cat); SSR3 (Signal sequence receptor subunit 3); RPN1 (Ribophorin I); SEC61A1 (SEC61 translocon alpha 1 subunit); KRTCAP2 (Keratinocyte associated protein 2); SSR2 (Signal sequence receptor subunit 2); OXSR1 (Oxidative stress responsive kinase 1); LOC106890886 (Protein transport protein Sec61 subunit gamma-like); LOC106890871 (Protein transport protein Sec61 subunit gamma); TMCO1 (Transmembrane and coiled-coil domains 1)
Oligosaccharyltransferase complex, and Post-translational protein targeting to membrane, translocation: OSTC (Oligosaccharyltransferase complex non-catalytic subunit); SSR1 (Signal sequence receptor subunit 1); MAGT1 (Magnesium transporter 1); STK39 (Serine/threonine kinase 39); MOGS (Mannosyl-oligosaccharide glucosidase); SEC61B (SEC61 translocon beta subunit); SEC63 (SEC63 homolog, protein translocation regulator); SEC62 (SEC62 homolog, preprotein translocation factor); RPN2 (Ribophorin II); MLEC (Malectin); STT3B (STT3 oligosaccharyltransferase complex catalytic subunit B); TUSC3 (Tumor suppressor candidate 3); DAD1 (Defender against cell death 1); STT3A (STT3 oligosaccharyltransferase complex catalytic subunit A); DDOST (Dolichyl-diphosphooligosaccharide--protein glycosyltransferase non-cat); SSR3 (Signal sequence receptor subunit 3); RPN1 (Ribophorin I); SEC61A1 (SEC61 translocon alpha 1 subunit); KRTCAP2 (Keratinocyte associated protein 2); SSR2 (Signal sequence receptor subunit 2); OXSR1 (Oxidative stress responsive kinase 1); LOC106890886 (Protein transport protein Sec61 subunit gamma-like); LOC106890871 (Protein transport protein Sec61 subunit gamma)
Oligosaccharyltransferase complex, and Amylo-alpha-1,6-glucosidase: OSTC (Oligosaccharyltransferase complex non-catalytic subunit); SSR1 (Signal sequence receptor subunit 1); MAGT1 (Magnesium transporter 1); MOGS (Mannosyl-oligosaccharide glucosidase); RPN2 (Ribophorin II); MLEC (Malectin); STT3B (STT3 oligosaccharyltransferase complex catalytic subunit B); TUSC3 (Tumor suppressor candidate 3); DAD1 (Defender against cell death 1); STT3A (STT3 oligosaccharyltransferase complex catalytic subunit A); DDOST (Dolichyl-diphosphooligosaccharide--protein glycosyltransferase non-cat); SSR3 (Signal sequence receptor subunit 3); RPN1 (Ribophorin I); KRTCAP2 (Keratinocyte associated protein 2); SSR2 (Signal sequence receptor subunit 2)
Oligosaccharyltransferase complex: OSTC (Oligosaccharyltransferase complex non-catalytic subunit); MAGT1 (Magnesium transporter 1); RPN2 (Ribophorin II); MLEC (Malectin); STT3B (STT3 oligosaccharyltransferase complex catalytic subunit B); DAD1 (Defender against cell death 1); STT3A (STT3 oligosaccharyltransferase complex catalytic subunit A); DDOST (Dolichyl-diphosphooligosaccharide--protein glycosyltransferase non-cat); RPN1 (Ribophorin I); KRTCAP2 (Keratinocyte associated protein 2)
Oligosaccharyltransferase complex: RPN2 (Ribophorin II); DAD1 (Defender against cell death 1); STT3A (STT3 oligosaccharyltransferase complex catalytic subunit A); DDOST (Dolichyl-diphosphooligosaccharide--protein glycosyltransferase non-cat); RPN1 (Ribophorin I)
Post-translational protein targeting to membrane, translocation: SEC61B (SEC61 translocon beta subunit); SEC63 (SEC63 homolog, protein translocation regulator); SEC62 (SEC62 homolog, preprotein translocation factor); SEC61A1 (SEC61 translocon alpha 1 subunit); LOC106890886 (Protein transport protein Sec61 subunit gamma-like)
ER overload response, and Mitochondrial respirasome assembly: NCLN (Nicalin); WDR83OS (WD repeat domain 83 opposite strand); ENSCPUP00000012989 (annotation not available); CCDC47 (Coiled-coil domain containing 47); TMCO1 (Transmembrane and coiled-coil domains 1)
EMC complex: EMC3 (ER membrane protein complex subunit 3); EMC2 (ER membrane protein complex subunit 2); EMC7 (ER membrane protein complex subunit 7); MMGT1 (Membrane magnesium transporter 1); EMC1 (ER membrane protein complex subunit 1); EMC6 (ER membrane protein complex subunit 6)
NADH dehydrogenase complex: NDUFB2 (NADH:ubiquinone oxidoreductase subunit B2); NDUFB1 (NADH:ubiquinone oxidoreductase subunit B1); NDUFA6 (NADH:ubiquinone oxidoreductase subunit A6); HTATIP2 (HIV-1 Tat interactive protein 2); ENSCPUP00000002060 (annotation not available); NDUFA1 (NADH:ubiquinone oxidoreductase subunit A1); NDUFA12 (NADH:ubiquinone oxidoreductase subunit A12); NDUFC2 (NADH:ubiquinone oxidoreductase subunit C2); NDUFS8 (NADH:ubiquinone oxidoreductase core subunit S8); NDUFS6 (NADH:ubiquinone oxidoreductase subunit S6); NDUFB4 (NADH:ubiquinone oxidoreductase subunit B4); NDUFS1 (NADH:ubiquinone oxidoreductase core subunit S1); NDUFV2 (NADH:ubiquinone oxidoreductase core subunit V2); NDUFB3 (NADH:ubiquinone oxidoreductase subunit B3); NDUFS2 (NADH:ubiquinone oxidoreductase core subunit S2); NDUFV1 (NADH:ubiquinone oxidoreductase core subunit V1); NDUFB9 (NADH:ubiquinone oxidoreductase subunit B9); LOC106892097 (Cytochrome b-c1 complex subunit 10); NDUFB6 (NADH:ubiquinone oxidoreductase subunit B6); ENSCPUP00000013542 (annotation not available); NDUFA2 (NADH:ubiquinone oxidoreductase subunit A2); NDUFB5 (NADH:ubiquinone oxidoreductase subunit B5); NDUFB10 (NADH:ubiquinone oxidoreductase subunit B10); NDUFV3 (NADH:ubiquinone oxidoreductase subunit V3); ENSCPUP00000017866 (annotation not available); NDUFS3 (NADH:ubiquinone oxidoreductase core subunit S3); NDUFA5 (NADH:ubiquinone oxidoreductase subunit A5); ENSCPUP00000019068 (annotation not available); ENSCPUP00000019120 (annotation not available); NDUFB8 (NADH:ubiquinone oxidoreductase subunit B8); NDUFA10 (NADH:ubiquinone oxidoreductase subunit A10); NDUFAF2 (NADH:ubiquinone oxidoreductase complex assembly factor 2); NDUFS4 (NADH:ubiquinone oxidoreductase subunit S4); ENSCPUP00000022709 (annotation not available); NDUFA8 (NADH:ubiquinone oxidoreductase subunit A8); PWWP3A (PWWP domain containing 3A, DNA repair factor); NDUFS7 (NADH:ubiquinone oxidoreductase core subunit S7); NDUFAB1 (NADH:ubiquinone oxidoreductase subunit AB1); NDUFA9 (NADH:ubiquinone oxidoreductase subunit A9); NMRAL1 (NmrA like redox sensor 1); NDUFS5 (NADH:ubiquinone oxidoreductase subunit S5)
NADH dehydrogenase complex: NDUFB1 (NADH:ubiquinone oxidoreductase subunit B1); NDUFA6 (NADH:ubiquinone oxidoreductase subunit A6); ENSCPUP00000002060 (annotation not available); NDUFA1 (NADH:ubiquinone oxidoreductase subunit A1); NDUFA12 (NADH:ubiquinone oxidoreductase subunit A12); NDUFC2 (NADH:ubiquinone oxidoreductase subunit C2); NDUFS8 (NADH:ubiquinone oxidoreductase core subunit S8); NDUFS6 (NADH:ubiquinone oxidoreductase subunit S6); NDUFB4 (NADH:ubiquinone oxidoreductase subunit B4); NDUFS1 (NADH:ubiquinone oxidoreductase core subunit S1); NDUFV2 (NADH:ubiquinone oxidoreductase core subunit V2); NDUFB3 (NADH:ubiquinone oxidoreductase subunit B3); NDUFS2 (NADH:ubiquinone oxidoreductase core subunit S2); NDUFV1 (NADH:ubiquinone oxidoreductase core subunit V1); NDUFB9 (NADH:ubiquinone oxidoreductase subunit B9); LOC106892097 (Cytochrome b-c1 complex subunit 10); NDUFB6 (NADH:ubiquinone oxidoreductase subunit B6); NDUFA2 (NADH:ubiquinone oxidoreductase subunit A2); NDUFB5 (NADH:ubiquinone oxidoreductase subunit B5); NDUFB10 (NADH:ubiquinone oxidoreductase subunit B10); NDUFV3 (NADH:ubiquinone oxidoreductase subunit V3); ENSCPUP00000017866 (annotation not available); NDUFS3 (NADH:ubiquinone oxidoreductase core subunit S3); NDUFA5 (NADH:ubiquinone oxidoreductase subunit A5); ENSCPUP00000019068 (annotation not available); ENSCPUP00000019120 (annotation not available); NDUFB8 (NADH:ubiquinone oxidoreductase subunit B8); NDUFA10 (NADH:ubiquinone oxidoreductase subunit A10); NDUFS4 (NADH:ubiquinone oxidoreductase subunit S4); ENSCPUP00000022709 (annotation not available); NDUFA8 (NADH:ubiquinone oxidoreductase subunit A8); PWWP3A (PWWP domain containing 3A, DNA repair factor); NDUFS7 (NADH:ubiquinone oxidoreductase core subunit S7); NDUFAB1 (NADH:ubiquinone oxidoreductase subunit AB1); NDUFA9 (NADH:ubiquinone oxidoreductase subunit A9); NDUFS5 (NADH:ubiquinone oxidoreductase subunit S5)
SUMOylation of transcription factors, and Vesicle cargo loading: ENSCPUP00000002618 (annotation not available); HIC2 (HIC ZBTB transcriptional repressor 2); ENSCPUP00000017997 (annotation not available); LOC106890529 (Zinc finger and BTB domain-containing protein 8A-like); HIC1 (HIC ZBTB transcriptional repressor 1)
NADH dehydrogenase complex: ENSCPUP00000002060 (annotation not available); NDUFA1 (NADH:ubiquinone oxidoreductase subunit A1); NDUFA12 (NADH:ubiquinone oxidoreductase subunit A12); NDUFS8 (NADH:ubiquinone oxidoreductase core subunit S8); NDUFS6 (NADH:ubiquinone oxidoreductase subunit S6); NDUFB4 (NADH:ubiquinone oxidoreductase subunit B4); NDUFS1 (NADH:ubiquinone oxidoreductase core subunit S1); NDUFV2 (NADH:ubiquinone oxidoreductase core subunit V2); NDUFB3 (NADH:ubiquinone oxidoreductase subunit B3); NDUFS2 (NADH:ubiquinone oxidoreductase core subunit S2); NDUFV1 (NADH:ubiquinone oxidoreductase core subunit V1); NDUFB9 (NADH:ubiquinone oxidoreductase subunit B9); NDUFB6 (NADH:ubiquinone oxidoreductase subunit B6); NDUFA2 (NADH:ubiquinone oxidoreductase subunit A2); NDUFB5 (NADH:ubiquinone oxidoreductase subunit B5); NDUFB10 (NADH:ubiquinone oxidoreductase subunit B10); NDUFV3 (NADH:ubiquinone oxidoreductase subunit V3); NDUFS3 (NADH:ubiquinone oxidoreductase core subunit S3); NDUFA5 (NADH:ubiquinone oxidoreductase subunit A5); ENSCPUP00000019068 (annotation not available); ENSCPUP00000019120 (annotation not available); NDUFB8 (NADH:ubiquinone oxidoreductase subunit B8); NDUFA10 (NADH:ubiquinone oxidoreductase subunit A10); NDUFS4 (NADH:ubiquinone oxidoreductase subunit S4); ENSCPUP00000022709 (annotation not available); NDUFA8 (NADH:ubiquinone oxidoreductase subunit A8); NDUFAB1 (NADH:ubiquinone oxidoreductase subunit AB1); NDUFA9 (NADH:ubiquinone oxidoreductase subunit A9); NDUFS5 (NADH:ubiquinone oxidoreductase subunit S5)
NADH dehydrogenase complex: ENSCPUP00000002060 (annotation not available); NDUFA1 (NADH:ubiquinone oxidoreductase subunit A1); NDUFA12 (NADH:ubiquinone oxidoreductase subunit A12); NDUFS6 (NADH:ubiquinone oxidoreductase subunit S6); NDUFB4 (NADH:ubiquinone oxidoreductase subunit B4); NDUFB3 (NADH:ubiquinone oxidoreductase subunit B3); NDUFB9 (NADH:ubiquinone oxidoreductase subunit B9); NDUFB6 (NADH:ubiquinone oxidoreductase subunit B6); NDUFB5 (NADH:ubiquinone oxidoreductase subunit B5); NDUFV3 (NADH:ubiquinone oxidoreductase subunit V3); NDUFS3 (NADH:ubiquinone oxidoreductase core subunit S3); NDUFA5 (NADH:ubiquinone oxidoreductase subunit A5); NDUFB8 (NADH:ubiquinone oxidoreductase subunit B8); NDUFS4 (NADH:ubiquinone oxidoreductase subunit S4); ENSCPUP00000022709 (annotation not available); NDUFAB1 (NADH:ubiquinone oxidoreductase subunit AB1); NDUFA9 (NADH:ubiquinone oxidoreductase subunit A9)
NADH dehydrogenase complex: ENSCPUP00000002060 (annotation not available); NDUFA1 (NADH:ubiquinone oxidoreductase subunit A1); NDUFS6 (NADH:ubiquinone oxidoreductase subunit S6); NDUFB4 (NADH:ubiquinone oxidoreductase subunit B4); NDUFB3 (NADH:ubiquinone oxidoreductase subunit B3); NDUFB9 (NADH:ubiquinone oxidoreductase subunit B9); NDUFB6 (NADH:ubiquinone oxidoreductase subunit B6); NDUFB5 (NADH:ubiquinone oxidoreductase subunit B5); NDUFA5 (NADH:ubiquinone oxidoreductase subunit A5); NDUFB8 (NADH:ubiquinone oxidoreductase subunit B8); ENSCPUP00000022709 (annotation not available)
Mitochondrial electron transport, NADH to ubiquinone, and NADH dehydrogenase (quinone) activity: ENSCPUP00000002060 (annotation not available); NDUFB4 (NADH:ubiquinone oxidoreductase subunit B4); NDUFB9 (NADH:ubiquinone oxidoreductase subunit B9); NDUFB6 (NADH:ubiquinone oxidoreductase subunit B6); NDUFB5 (NADH:ubiquinone oxidoreductase subunit B5); NDUFB8 (NADH:ubiquinone oxidoreductase subunit B8)
